One subsystem of AGORA2 Enterobacter hormaechei ATCC 49162, a genome-scale metabolic model of Enterobacter hormaechei ATCC 49162, version 2.01: 5 reactions and 8 genes.

reaction | equation | compartment | EC | gene rule | PMID
Propanoate:CoA ligase (AMP-forming) irreversible | ATP + H+ + Propionate => Propinol adenylate + Diphosphate | cytosol | - | BH712_RS12605 or acs | -
Propinol Adenylate:Coa Ligase (AMP-Forming) Ec:6.2.1.17 Ec:6.2.1.1 | Propinol adenylate + CoA <=> AMP + H+ + Propanoyl-CoA | cytosol | 6.2.1.17 | BH712_RS12605 or acs | -
ATP:(R)-Glycerate 3-Phosphotransferase Ec:2.7.1.31 | ATP + D-glycerate => 3-Phospho-D-glycerate + ADP + H+ | cytosol | 2.7.1.31 | (BH712_RS22420 or I6L63_RS03370) or (BH712_RS16730 or pdxY or BH712_RS04035) | -
Isocitrate:NADP+ Oxidoreductase (Decarboxylating) Ec:1.1.1.42 | Isocitrate + NADP+ <=> oxalatosuccinate(3-) + H+ + NADPH | cytosol | 1.1.1.42 | BH712_RS05240 | -
Oxalosuccinate:NADP+ Oxidoreductase (Decarboxylating) Ec:1.1.1.42 | oxalatosuccinate(3-) + H+ => 2-Oxoglutarate + CO2 | cytosol | 1.1.1.42 | BH712_RS05240 | -

Genes: BH712_RS05240, BH712_RS12605, acs, BH712_RS22420, I6L63_RS03370, BH712_RS16730, pdxY, BH712_RS04035

Subsystem: Unassigned